DUMP biosynthesis in Ethanoligenens harbinense YUAN-3

Class: Pyrimidine metabolism. Proteins placed by automatic annotation (unreviewed entries).

Sub-pathway: dUMP from dCTP
Step 1 of 1: dCTP deaminase (dUMP-forming) (EC 3.5.4.30). Genes: dcd (Ethha_2775, E6U8E8)
  dCTP + 2 H2O = dUMP + NH4(+) + diphosphate [RHEA:19205]
